EMBL GEMs Devosia limi DSM 17137: Histidine metabolism
Organism: Devosia limi DSM 17137
14 reactions and 18 genes.
The model file names no subsystems; reactions are grouped by the subsystem or pathway that their identifiers have in BiGG, VMH, KEGG or MetaCyc, so a group may be only a fragment of its pathway.

reaction | equation | compartment | EC | gene rule | PMID
FORGLUIH | 2 H+ + H2O + N-Formimidoyl-L-glutamate → Ammonia + N-Formyl-L-glutamate | cytosol | 3.5.3.13 | - | -
NFORGLUAH: N-Formyl-L-glutamate amidohydrolase | H2O + N-Formyl-L-glutamate → Formate + L-Glutamate + 2 H+ | cytosol | 3.5.1.68 | WP_082093645.1 | -
HSTPT: Histidinol-phosphate transaminase | L-Glutamate + 3-(Imidazol-4-yl)-2-oxopropyl phosphate → 2-Oxoglutarate + L-Histidinol phosphate | cytosol | 2.6.1.9 | WP_046134887.1 | -
HISTP: Histidinol-phosphatase | H2O + L-Histidinol phosphate → L-Histidinol + Phosphate | cytosol | 3.1.3.15 | WP_052950317.1 | -
HISTD: Histidinol dehydrogenase | H2O + L-Histidinol + 2 NAD+ → 3 H+ + L-Histidine + 2 NADH | cytosol | 1.1.1.23 | WP_046134087.1 | -
HISDr: Histidase r | L-Histidine → Ammonium + Urocanate | cytosol | 4.3.1.3 | WP_046133655.1 | -
URCN: Urocanase | H2O + Urocanate → 4-Imidazolone-5-propanoate | cytosol | 4.2.1.49 | WP_046136178.1 | -
PRPPS: Phosphoribosylpyrophosphate synthetase | ATP + Alpha-D-Ribose 5-phosphate ⇌ AMP + H+ + 5-Phospho-alpha-D-ribose 1-diphosphate | cytosol | 2.7.6.1 | WP_046133375.1 or WP_046136084.1 | -
ATPPRT: ATP phosphoribosyltransferase | ATP + 5-Phospho-alpha-D-ribose 1-diphosphate → Diphosphate + 1-(5-Phosphoribosyl)-ATP | cytosol | 2.4.2.17 | WP_046134130.1 | -
PRATPP: Phosphoribosyl-ATP pyrophosphatase | H2O + 1-(5-Phosphoribosyl)-ATP → H+ + Diphosphate + 1-(5-Phosphoribosyl)-AMP | cytosol | 3.6.1.31 | WP_046137230.1 | -
PRAMPC: Phosphoribosyl-AMP cyclohydrolase | H2O + 1-(5-Phosphoribosyl)-AMP → 1-(5-Phosphoribosyl)-5-[(5-phosphoribosylamino)methylideneamino]imidazole-4-carboxamide | cytosol | 3.5.4.19 | WP_046135581.1 or WP_046137230.1 | -
PRMICI: 1-(5-phosphoribosyl)-5-[(5-phosphoribosylamino)methylideneamino)imidazole-4-carboxamide isomerase | 1-(5-Phosphoribosyl)-5-[(5-phosphoribosylamino)methylideneamino]imidazole-4-carboxamide ⇌ 5-[(5-phospho-1-deoxyribulos-1-ylamino)methylideneamino]-1-(5-phosphoribosyl)imidazole-4-carboxamide | cytosol | 5.3.1.16 | WP_046137316.1 | -
IG3PS: Imidazole-glycerol-3-phosphate synthase | L-Glutamine + 5-[(5-phospho-1-deoxyribulos-1-ylamino)methylideneamino]-1-(5-phosphoribosyl)imidazole-4-carboxamide → 5-Amino-1-(5-Phospho-D-ribosyl)imidazole-4-carboxamide + D-erythro-1-(Imidazol-4-yl)glycerol 3-phosphate + L-Glutamate + H+ | cytosol | 4.1.3.- | WP_046136598.1 or WP_046136599.1 or WP_046137231.1 or (WP_046136598.1 and WP_046137233.1) or (WP_046136599.1 and WP_046136614.1) or (WP_046136599.1 and WP_046137231.1) or (WP_046137231.1 and WP_046137233.1) | -
IGPDH: Imidazoleglycerol-phosphate dehydratase | D-erythro-1-(Imidazol-4-yl)glycerol 3-phosphate → H2O + 3-(Imidazol-4-yl)-2-oxopropyl phosphate | cytosol | 4.2.1.19 | WP_046137235.1 | -